A KEGG organism pathway
Organism: Capnocytophaga canis (Prokaryotes > Bacteria > Bacteroidota > Capnocytophaga)
Projected from a reference pathway through KEGG orthologs, so not all of it need apply to this organism.
Only part of this genome's gene assignments is listed here.

## Genes
* rho (ACF3OB_11190): transcription termination factor Rho [K03628]
* groL (ACF3OB_05260): chaperonin GroEL [K04077; EC 5.6.1.7]

The pathway described above: RNA degradation - Capnocytophaga canis
KEGG pathway cacs03018
Class: Genetic Information Processing > Folding, sorting and degradation

The correct processing, quality control and turnover of cellular RNA molecules are critical to many aspects in the expression of genetic information. In eukaryotes, two major pathways of mRNA decay exist and both pathways are initiated by poly(A) shortening of the mRNA. In the 5' to 3' pathway, this is followed by decapping which then permits the 5' to 3' exonucleolytic degradation of transcripts. In the 3' to 5' pathway, the exosome, a large multisubunit complex, plays a key role. The exosome exists in archaeal cells, too. In bacteria, endoribonuclease E, a key enzyme involved in RNA decay and processing, organizes a protein complex called degradosome. RNase E or R interacts with the phosphate-dependent exoribonuclease polynucleotide phosphorylase, DEAD-box helicases, and additional factors in the RNA-degrading complex.
